EMBL GEMs Thermodesulfobium narugense DSM 14796: genome-scale metabolic model of Thermodesulfobium narugense DSM 14796
Built automatically with CarveMe from the RefSeq genome (Machado et al. 2018, PMID 30192979).

The model has 1206 reactions, 947 metabolites and 501 genes. Metabolites by compartment: cytosol 695, periplasm 144, extracellular space 108.
The model file names no subsystems; reactions are grouped by the subsystem or pathway that their identifiers have in BiGG, VMH, KEGG or MetaCyc, so a group may be only a fragment of its pathway.

Subsystems (reactions, genes):
- Exchange and demand reactions: 109, 0
- Cell Envelope Biosynthesis: 104, 30
- Cofactor and Prosthetic Group Biosynthesis: 97, 70
- Glycerophospholipid metabolism: 95, 6
- Transport, Inner Membrane: 81, 15
- Nucleotide Salvage Pathway: 77, 37
- Transport, Outer Membrane Porin: 55, 1
- Alternate Carbon Metabolism: 46, 43
- Lipopolysaccharide Biosynthesis / Recycling: 44, 21
- Transport: 43, 27
- Arginine and proline metabolism: 27, 21
- Membrane Lipid Metabolism: 26, 10
- Transport, extracellular: 24, 10
- Inorganic Ion Transport and Metabolism: 23, 16
- Tyrosine, Tryptophan, and Phenylalanine Metabolism: 22, 28
- Purine and Pyrimidine Biosynthesis: 21, 21
- Oxidative Phosphorylation: 19, 14
- Valine, leucine, and isoleucine metabolism: 15, 12
- Transport, Outer Membrane: 14, 4
- Cysteine Metabolism: 13, 10
- Threonine and Lysine Metabolism: 12, 13
- Folate Metabolism: 11, 7
- Reactions with no subsystem: 11, 13
- Glycolysis / Gluconeogenesis: 11, 16
- Histidine metabolism: 10, 10
- Energy Metabolism: 10, 11
- Amino Acid Metabolism: 9, 7
- Glycine and Serine Metabolism: 8, 10
- Citric Acid Cycle: 7, 11
- Pentose phosphate pathway: 7, 6
- 4 hydroxyphenylacetate catabolism: 6, 2
- Nucleotide Metabolism: 6, 5
- Nitrogen metabolism: 6, 4
- Alanine and Aspartate Metabolism: 6, 7
- NAD Metabolism: 6, 4
- Amino acids and related molecules: 5, 4
- Vitamins and Cofactor Biosynthesis: 5, 5
- Pyruvate metabolism: 5, 5
- Carbohydrates and related molecules: 5, 2
- Sulfur metabolism: 5, 3
- Central Metabolism: 5, 8
- Anaplerotic Reactions: 5, 6
- Murein Recycling: 4, 1
- Methionine Metabolism: 4, 3
- Glutamate metabolism: 4, 5
- Aromatic Acid Breakdown: 3, 1
- Riboflavin metabolism: 3, 3
- Lysine biosynthesis: 3, 1
- TCA cycle: 3, 3
- Purine metabolism: 3, 1
- Methylglyoxal Metabolism: 3, 2
- Folate biosynthesis: 3, 2
- Glyoxylate and dicarboxylate metabolism: 3, 4
- Glyoxylate Metabolism: 3, 3
- Murein Biosynthesis: 3, 3
- Nucleotides: 2, 2
- Glycerolipid metabolism: 2, 4
- Redox Metabolism: 2, 1
- Tryptophan metabolism: 2, 2
- Glycine, serine and threonine metabolism: 2, 4
- Aromatic Compound degradation: 2, 1
- Pyrimidine metabolism: 2, 2
- Fatty Acid Metabolism: 2, 0
- Putative Transporters: 2, 1
- Calvin cycle/Pentose phosphate pathway: 2, 1
- Glycine, serine, alanine, and threonine metabolism: 2, 2
- Biomass and maintenance functions: 2, 2
- Respiration: 2, 2
- Urea cycle and metabolism of amino groups: 1, 1
- Propanoate metabolism: 1, 2
- Pyruvate Met: 1, 1
- IMP Biosynthesis: 1, 1
- Phenylalanine, tyrosine and tryptophan biosynthesis: 1, 2
- beta-Alanine metabolism: 1, 0
- Alternate Carbon and Nitrogen source, Amines and Polyamines Metabolism: 1, 1
- Other Amino Acid Metabolism: 1, 1
- Methane metabolism: 1, 2
- Wood Ljungadhl Pathway: 1, 1
- Galactose metabolism: 1, 0
- One carbon pool by folate: 1, 1
- Glucan Metabolism: 1, 0
- Butanoate metabolism: 1, 0
- Tyrosine metabolism: 1, 1
- Channel-type facilitator: 1, 1
- Inositol phosphate metabolism: 1, 1
- Nicotinate and nicotinamide metabolism: 1, 1
- Nitrite metabolism: 1, 1
- Photorespiration/Glyoxylate Degredation: 1, 1
- Nucleotides and nucleic acids: 1, 0
- Alanine, aspartate and glutamate metabolism: 1, 1

Biomass reaction Biomass reaction: 0.000215957 10-Formyltetrahydrofolate + 0.497466 L-Alanine + 0.000215957 S-Adenosyl-L-methionine + 0.286451 L-Arginine + 0.233442 L-Asparagine + 0.233442 L-Aspartate + 52.4155 ATP + 0.00504062 Calcium + 0.00504062 Chloride + 0.000557809 Coenzyme A + 9.68419e-05 Co2+ + 0.129292 CTP + 0.000686609 Cu2+ + 0.0886878 L-Cysteine + 0.0253397 DATP + 0.0261638 DCTP + 0.0261638 DGTP + 0.0253397 DTTP + 0.000215957 Flavin adenine dinucleotide oxidized + 0.00650293 Fe2+ + 0.00756142 Fe3+ + 0.254849 L-Glutamine + 0.254849 L-Glutamate + 0.59329 Glycine + 0.208303 GTP + 47.0666 H2O + 0.0917461 L-Histidine + 0.281354 L-Isoleucine + 0.189029 Potassium + 0.436303 L-Leucine + 0.332324 L-Lysine + 0.148832 L-Methionine + 0.00840103 Magnesium + 0.000215957 5,10-Methylenetetrahydrofolate + 0.000669178 Mn2+ + 9.68419e-05 Menaquinol 8 + 0.00177318 Nicotinamide adenine dinucleotide + 0.000432883 Nicotinamide adenine dinucleotide phosphate + 0.179414 L-Phenylalanine + 0.214074 L-Proline + 0.000215957 Pyridoxal 5'-phosphate + 0.000215957 Riboflavin + 0.208977 L-Serine + 0.004201 Sulfate + 0.000215957 5,6,7,8-Tetrahydrofolate + 0.000215957 Thiamine diphosphate + 0.245675 L-Threonine + 0.0550478 L-Tryptophan + 0.133541 L-Tyrosine + 0.0968419 Undecaprenyl-diphospho-N-acetylmuramoyl-(N-acetylglucosamine)-L-ala-D-glu-meso-2,6-diaminopimeloyl-D-ala-D-ala + 0.139553 UTP + 0.409798 L-Valine + 0.000330231 Zinc => 52.2462 ADP + 52.2462 H+ + 52.242 Phosphate + 0.749462 Diphosphate